EMBL GEMs Rickettsia buchneri ISO7: Murein Biosynthesis
Organism: Rickettsia buchneri ISO7
9 reactions and 3 genes.
The model file names no subsystems; reactions are grouped by the subsystem or pathway that their identifiers have in BiGG, VMH, KEGG or MetaCyc, so a group may be only a fragment of its pathway.

reaction | equation | compartment | EC | gene rule | PMID
Murein D,D-carboxypeptidase (murein5p3p) (periplasm) | H2O + Two linked disacharide pentapeptide and tripeptide murein units (uncrosslinked, middle of chain) => D-Alanine + Two linked disacharide tetrapeptide and tripeptide murein units (uncrosslinked, middle of chain) | periplasm | 3.4.16.4 | - | -
Murein polymerizing transglycosylase | 2 Undecaprenyl-diphospho-N-acetylmuramoyl-(N-acetylglucosamine)-L-ala-D-glu-meso-2,6-diaminopimeloyl-D-ala-D-ala [cytosol] => 2 H+ [cytosol] + 2 Undecaprenyl diphosphate [cytosol] + Two linked disacharide pentapeptide murein units (uncrosslinked, middle of chain) [periplasm] | several | - | WP_037213610.1 or WP_037214341.1 | -
Murein crosslinking transpeptidase 1A:(A2pm->D-ala) (periplasm) | Two linked disacharide pentapeptide murein units (uncrosslinked, middle of chain) => D-Alanine + Two disacharide linked murein units, pentapeptide crosslinked tetrapeptide (A2pm->D-ala) (middle of chain) | periplasm | - | WP_037213610.1 or WP_037213617.1 or WP_037214341.1 | -
Murein D,D-carboxypeptidase (murein5px4p) (periplasm) | H2O + Two disacharide linked murein units, pentapeptide crosslinked tetrapeptide (A2pm->D-ala) (middle of chain) => D-Alanine + Two disacharide linked murein units, tetrapeptide corsslinked tetrapeptide (A2pm->D-ala) (middle of chain) | periplasm | 3.4.16.4 | - | -
Murein crosslinking transpeptidase 1B:(A2pm->A2pm) (periplasm) | Two linked disacharide pentapeptide murein units (uncrosslinked, middle of chain) => D-Alanyl-D-alanine + Two disacharide linked murein units, pentapeptide corsslinked tripeptide (A2pm->A2pm) (middle of chain) | periplasm | - | WP_037213617.1 or WP_037214341.1 | -
Murein L,D-carboxypeptidase (murein5px3p) (periplasm) | H2O + Two disacharide linked murein units, pentapeptide corsslinked tripeptide (A2pm->A2pm) (middle of chain) => D-Alanyl-D-alanine + Two disacharide linked murein units, tripeptide crosslinked tripeptide (A2pm->A2pm) (middle of chain) | periplasm | 3.4.17.13 | - | -
Murein polymerizing transglycosylase 2 (three linked units) | Undecaprenyl-diphospho-N-acetylmuramoyl-(N-acetylglucosamine)-L-ala-D-glu-meso-2,6-diaminopimeloyl-D-ala-D-ala [cytosol] + Two linked disacharide pentapeptide murein units (uncrosslinked, middle of chain) [periplasm] => H+ [cytosol] + Undecaprenyl diphosphate [cytosol] + Three linked disacharide pentapeptide murein units (uncrosslinked, middle of chain) [periplasm] | several | - | WP_037214341.1 | -
Murein crosslinking transpeptidase 1A:(A2pm->D-ala) (periplasm) | Three linked disacharide pentapeptide murein units (uncrosslinked, middle of chain) => 2 D-Alanine + Three disacharide linked murein units (pentapeptide crosslinked tetrapeptide (A2pm->D-ala) tetrapeptide corsslinked tetrapeptide (A2pm->D-ala)) (middle of chain) | periplasm | - | WP_037213610.1 or WP_037213617.1 or WP_037214341.1 | -
Murein D,D-carboxypeptidase (murein5px4px4p) (periplasm) | H2O + Three disacharide linked murein units (pentapeptide crosslinked tetrapeptide (A2pm->D-ala) tetrapeptide corsslinked tetrapeptide (A2pm->D-ala)) (middle of chain) => D-Alanine + Three disacharide linked murein units (tetrapeptide crosslinked tetrapeptide (A2pm->D-ala) & tetrapeptide corsslinked tetrapeptide (A2pm->D-ala)) (middle of chain) | periplasm | 3.4.16.4 | - | -

Genes: WP_037213610.1, WP_037213617.1, WP_037214341.1